Disease: holocarboxylase synthetase deficiency
Species: Mus musculus
Database: Rat Genome Database disease ontology annotations
Description: A multiple carboxylase deficiency that involves a deficiency in holocarboxylase synthetase.
Identifier: DOID:859
Synonyms: biotin-(propionyl-CoA-carboxylase) ligase deficiency; Early Onset Biotin Responsive Multiple Carboxylase Deficiency; Early Onset Combined Carboxylase Deficiency; HLCS Deficiencies; HLCS Deficiency; Holocarboxylase Synthetase Deficiencies
Parent terms: is a multiple carboxylase deficiency
Evidence codes: ISO sequence orthology

Genes annotated directly (1):
- Hlcs (holocarboxylase synthetase (biotin- [propriony-Coenzyme A-carboxylase (ATP-hydrolysing)] ligase)): ISO from CTD; ISO from OMIM; ISO from ClinVar PMID:10068510; 1 more
